A KEGG organism pathway
Organism: Apirhabdus apintestini (Prokaryotes > Bacteria > Enterobacteria > Apirhabdus)
The steps and any description are KEGG's general ones. This genome's genes are matched to them by orthology.
Only part of this genome's gene assignments is listed here.

Reactions:
Nicotinate D-ribonucleotide => Nicotinate D-ribonucleoside. Nicotinate D-ribonucleotide + H2O <=> Nicotinate D-ribonucleoside + Orthophosphate (R03346, EC 3.1.3.5). Catalysed by 5'-nucleotidase / UDP-sugar diphosphatase: ushA (QNH14_14115).
Deamino-NAD+ => Nicotinate D-ribonucleotide. Deamino-NAD+ + H2O <=> AMP + Nicotinate D-ribonucleotide (R03004, EC 3.6.1.22). Catalysed by NAD+ diphosphatase: nudC (QNH14_22965).
NAD+ => Nicotinamide D-ribonucleotide. NAD+ + H2O <=> AMP + Nicotinamide D-ribonucleotide (R00103, EC 3.6.1.22). Catalysed by NAD+ diphosphatase: nudC.
NAD+ => NADP+. ATP + NAD+ <=> ADP + NADP+ (R00104, EC 2.7.1.23). Catalysed by NAD+ kinase: nadK (QNH14_14660).
Nicotinamide D-ribonucleotide => Nicotinate D-ribonucleotide. Nicotinamide D-ribonucleotide + H2O <=> Nicotinate D-ribonucleotide + Ammonia (R02322, EC 3.5.1.42). Catalysed by nicotinamide-nucleotide amidase: pncC (QNH14_15115).
Nicotinamide D-ribonucleotide => Nicotinamide-beta-riboside. Nicotinamide D-ribonucleotide + H2O <=> Nicotinamide-beta-riboside + Orthophosphate (R02323, EC 3.1.3.5). Catalysed by 5'-nucleotidase / UDP-sugar diphosphatase: ushA.

Name of this pathway: Nicotinate and nicotinamide metabolism - Apirhabdus apintestini
KEGG pathway aapt00760
Class: Metabolism > Metabolism of cofactors and vitamins
